A KEGG organism pathway
Organism: Pseudomonas donghuensis (Prokaryotes > Bacteria > other Gammaproteobacteria > Pseudomonas)
Projected from a reference pathway through KEGG orthologs, so not all of it need apply to this organism.

Reaction sequence 1 (genes listed for only part of it):
1) Tetrahydrofolate <=> 5,10-Methylenetetrahydrofolate. 5,10-Methylenetetrahydrofolate + Glycine + H2O <=> Tetrahydrofolate + L-Serine (R00945, EC 2.1.2.1). Catalysed by glycine hydroxymethyltransferase: BV82_0066, BV82_5201, BV82_1816.
2) 5,10-Methylenetetrahydrofolate <=> 5,10-Methenyltetrahydrofolate. 5,10-Methylenetetrahydrofolate + NADP+ <=> 5,10-Methenyltetrahydrofolate + NADPH (R01220, EC 1.5.1.5). Catalysed by methylenetetrahydrofolate dehydrogenase (NADP+) / methenyltetrahydrofolate cyclohydrolase: folD (BV82_1084).
3) 5,10-Methenyltetrahydrofolate <=> 10-Formyltetrahydrofolate. 5,10-Methenyltetrahydrofolate + H2O <=> 10-Formyltetrahydrofolate + H+ (R01655, EC 3.5.4.9). Catalysed by methylenetetrahydrofolate dehydrogenase (NADP+) / methenyltetrahydrofolate cyclohydrolase: folD.
4) 10-Formyltetrahydrofolate <=> Tetrahydrofolate. Reaction R00943. No gene is listed for this step.

Further reactions:
- 5-Methyltetrahydrofolate <=> Tetrahydrofolate. 5-Methyltetrahydrofolate + L-Homocysteine <=> Tetrahydrofolate + L-Methionine (R00946, EC 2.1.1.13). Catalysed by 5-methyltetrahydrofolate--homocysteine methyltransferase: metH (BV82_2091).
- Tetrahydrofolate <=> 5,10-Methylenetetrahydrofolate. [Protein]-S8-aminomethyldihydrolipoyllysine + Tetrahydrofolate <=> Dihydrolipoylprotein + 5,10-Methylenetetrahydrofolate + Ammonia (R04125, EC 2.1.2.10). Catalysed by glycine cleavage system T protein (aminomethyltransferase): gcvT (BV82_1631), gcvT (BV82_0364).
- 5,10-Methylenetetrahydrofolate <=> Dihydrofolate. dUMP + 5,10-Methylenetetrahydrofolate <=> Dihydrofolate + dTMP (R02101, EC 2.1.1.45). Catalysed by thymidylate synthase: BV82_2495.
- Dihydrofolate <=> Tetrahydrofolate. Tetrahydrofolate + NAD+ <=> Dihydrofolate + NADH + H+ (R00936, EC 1.5.1.3). Catalysed by dihydrofolate reductase: BV82_2505; dihydromonapterin reductase / dihydrofolate reductase: folM (BV82_0182).
- Dihydrofolate <=> Tetrahydrofolate. Tetrahydrofolate + NADP+ <=> Dihydrofolate + NADPH + H+ (R00939, EC 1.5.1.3). Catalysed by dihydrofolate reductase: BV82_2505; dihydromonapterin reductase / dihydrofolate reductase: folM.
- 5,10-Methylenetetrahydrofolate => 5-Methyltetrahydrofolate. 5-Methyltetrahydrofolate + NAD+ <=> 5,10-Methylenetetrahydrofolate + NADH + H+ (R07168, EC 1.5.1.54). Catalysed by methylenetetrahydrofolate reductase (NADH): metF (BV82_2688).
- 5,10-Methenyltetrahydrofolate => Folinic acid. Folinic acid <=> 5,10-Methenyltetrahydrofolate + H2O (R02300, EC 2.1.2.10). Catalysed by glycine cleavage system T protein (aminomethyltransferase): gcvT.
- Folinic acid => 5,10-Methenyltetrahydrofolate. ATP + Folinic acid + H+ <=> ADP + Orthophosphate + 5,10-Methenyltetrahydrofolate (R02301, EC 6.3.3.2). Catalysed by 5-formyltetrahydrofolate cyclo-ligase: BV82_1621.
- 5,10-Methenyltetrahydrofolate => Tetrahydrofolate. 5'-Phosphoribosylglycinamide + 5,10-Methenyltetrahydrofolate + H2O <=> 5'-Phosphoribosyl-N-formylglycinamide + Tetrahydrofolate (R04326, EC 2.1.2.2). Catalysed by phosphoribosylglycinamide formyltransferase 1: purN (BV82_4295).
- 10-Formyltetrahydrofolate => Tetrahydrofolate. 10-Formyltetrahydrofolate + H2O <=> Formate + Tetrahydrofolate (R00944, EC 3.5.1.10). Catalysed by formyltetrahydrofolate deformylase: purU (BV82_4573), purU (BV82_1821).
- 10-Formyltetrahydrofolate => Tetrahydrofolate. L-Methionyl-tRNA + 10-Formyltetrahydrofolate <=> Tetrahydrofolate + N-Formylmethionyl-tRNA (R03940, EC 2.1.2.9). Catalysed by methionyl-tRNA formyltransferase: fmt (BV82_2315), BV82_13620.
- 10-Formyltetrahydrofolate <=> Tetrahydrofolate. 10-Formyltetrahydrofolate + 5'-Phosphoribosylglycinamide <=> Tetrahydrofolate + 5'-Phosphoribosyl-N-formylglycinamide (R04325, EC 2.1.2.2). Catalysed by phosphoribosylglycinamide formyltransferase 1: purN.
- 10-Formyltetrahydrofolate <=> Tetrahydrofolate. 10-Formyltetrahydrofolate + 1-(5'-Phosphoribosyl)-5-amino-4-imidazolecarboxamide <=> Tetrahydrofolate + 1-(5'-Phosphoribosyl)-5-formamido-4-imidazolecarboxamide (R04560, EC 2.1.2.3). Catalysed by phosphoribosylaminoimidazolecarboxamide formyltransferase / IMP cyclohydrolase: purH (BV82_2854).
- Folate => Tetrahydrofolate. Tetrahydrofolate + 2 NAD+ <=> Folate + 2 NADH + 2 H+ (R00937, EC 1.5.1.3). Catalysed by dihydrofolate reductase: BV82_2505.
- Folate => Tetrahydrofolate. Tetrahydrofolate + 2 NADP+ <=> Folate + 2 NADPH + 2 H+ (R00940, EC 1.5.1.3). Catalysed by dihydrofolate reductase: BV82_2505.
- Folate <=> Dihydrofolate. Dihydrofolate + NAD+ <=> Folate + NADH + H+ (R02235, EC 1.5.1.3). Catalysed by dihydrofolate reductase: BV82_2505.
- Folate <=> Dihydrofolate. Dihydrofolate + NADP+ <=> Folate + NADPH + H+ (R02236, EC 1.5.1.3). Catalysed by dihydrofolate reductase: BV82_2505.

This pathway is One carbon pool by folate - Pseudomonas donghuensis.
KEGG pathway pdw00670
Class: Metabolism > Metabolism of cofactors and vitamins

Modules complete in this genome:
- Tetrahydrofolate biosynthesis, GTP => THF (M00126)
- Cysteine biosynthesis, homocysteine + serine => cysteine (M00338)
- Betaine biosynthesis, choline => betaine (M00555)
- Glycine cleavage system (M00621)
